A KEGG organism pathway
Organism: Psychrobacillus sp. AK 1817 (Prokaryotes > Bacteria > Bacilli > Psychrobacillus)
The steps and any description are KEGG's general ones. This genome's genes are matched to them by orthology.

Genes
* ligA (D0S48_16295): NAD-dependent DNA ligase LigA [K01972; EC 6.5.1.2]
* D0S48_19935: DNA polymerase I [K02335; EC 2.7.7.7]
* pcrA (D0S48_16290): DNA helicase PcrA [K03657; EC 5.6.2.4]
* uvrA (D0S48_17975): excinuclease ABC subunit A [K03701]
* uvrB (D0S48_17970): excinuclease ABC subunit B [K03702]
* uvrC (D0S48_20210): excinuclease ABC subunit C [K03703]
* mfd (D0S48_12005): transcription-repair coupling factor [K03723; EC 5.6.2.4]

Name of this pathway: Nucleotide excision repair - Psychrobacillus sp. AK 1817
KEGG pathway psyh03420
Class: Genetic Information Processing > Replication and repair
